Cutin, suberine and wax biosynthesis - Mycolicibacterium holsaticum
KEGG pathway mhol00073
Organism: Mycolicibacterium holsaticum (Prokaryotes > Bacteria > Actinomycetota > Mycolicibacterium)
The steps and any description are KEGG's general ones. This genome's genes are matched to them by orthology.
Only part of this genome's gene assignments is listed here.
Class: Metabolism > Lipid metabolism

Reactions
Long-chain acyl-CoA + Primary alcohol => Wax ester. Long-chain acyl-CoA + Long-chain alcohol <=> CoA + Wax ester (R13459, EC 2.3.1.75). Catalysed by wax synthase / diacylglycerol O-acyltransferase: K3U96_00840, K3U96_10855.
